Organism: Carpinus fangiana
Source: MapMan bin assignment (PLAZA 5.0)

Genes assigned to this bin (4):
Cfa018370, Cfa018368, Cfa018367, Cfa018369

MapMan bin: Carbohydrate metabolism > fermentation > acetic acid biosynthesis > alcohol dehydrogenase (ADH)
Identifier: 3.11.1.2
Parent bin: Carbohydrate metabolism > fermentation > acetic acid biosynthesis
